Putative Transporters in Bacillus halosaccharovorans DSM 25387
Subsystem of EMBL GEMs Bacillus halosaccharovorans DSM 25387, a genome-scale metabolic model of Bacillus halosaccharovorans DSM 25387. It holds 3 reactions and 2 genes.
The model file names no subsystems; reactions are grouped by the subsystem or pathway that their identifiers have in BiGG, VMH, KEGG or MetaCyc, so a group may be only a fragment of its pathway.

reaction | equation | compartment | EC | gene rule | PMID
GLCRt2r: D-glucarate transport via proton symport, reversible | D-Glucarate [extracellular space] + H+ [extracellular space] ⇌ D-Glucarate [cytosol] + H+ [cytosol] | several | - | WP_078433615.1 | -
GLUABUTt7: 4-aminobutyrate/glutamate antiport | 4-Aminobutanoate [cytosol] + L-Glutamate [extracellular space] ⇌ L-Glutamate [cytosol] + 4-Aminobutanoate [extracellular space] | several | - | - | -
PPPNt2r: 3-phenylpropionate transport via proton symport, reversible | H+ [extracellular space] + Phenylpropanoate [extracellular space] ⇌ H+ [cytosol] + Phenylpropanoate [cytosol] | several | - | WP_078434048.1 | -

Genes: WP_078433615.1, WP_078434048.1